Prephenate biosynthesis in Steroidobacter denitrificans

Class: Metabolic intermediate biosynthesis. Proteins placed by automatic annotation (unreviewed entries).

Sub-pathway: prephenate from chorismate
Step 1 of 1: chorismate mutase (EC 5.4.99.5); prephenate dehydratase (EC 4.2.1.51). Genes: ACG33_07095 (A0A127F8V8)
  chorismate = prephenate [RHEA:13897]
  prephenate + H(+) = 3-phenylpyruvate + CO2 + H2O [RHEA:21648]
